Organism: Rhizoctonia solani AG-1 IB. Proteins placed by automatic annotation (unreviewed entries).

Sub-pathway: UDP-alpha-D-glucuronate from UDP-alpha-D-glucose
Step 1 of 1: UDP-glucose 6-dehydrogenase (EC 1.1.1.22). Genes: RSOLAG1IB_10670 (A0A0B7G3H0)
  UDP-alpha-D-glucose + 2 NAD(+) + H2O = UDP-alpha-D-glucuronate + 2 NADH + 3 H(+) [RHEA:23596]

Pathway: UDP-alpha-D-glucuronate biosynthesis (nucleotide-sugar biosynthesis) in Rhizoctonia solani AG-1 IB.
